L-methionine biosynthesis via de novo pathway in Natrinema ejinorense

Class: Amino-acid biosynthesis. Proteins placed by automatic annotation (unreviewed entries).

Sub-pathway: L-homoserine from L-aspartate
Step 1 of 3: aspartate kinase (EC 2.7.2.4). Genes: CP557_00100 (A0A2A5QQP8)
  L-aspartate + ATP = 4-phospho-L-aspartate + ADP [RHEA:23776]

Sub-pathway: O-acetyl-L-homoserine from L-homoserine
Step 1 of 1: homoserine O-acetyltransferase (EC 2.3.1.31). Genes: metX (CP557_15950, A0A2A5QYG3)
  L-homoserine + acetyl-CoA = O-acetyl-L-homoserine + CoA [RHEA:13701]

Not placed at a step:
Other members. Genes: CP557_12450 (A0A2A5QWT0)
